Organism: Sander lucioperca. Proteins placed by automatic annotation (unreviewed entries).

Member: purine-nucleoside phosphorylase (EC 2.4.2.1). Genes: pnp4a (A0A8D0AJD7)
  guanosine + phosphate = alpha-D-ribose 1-phosphate + guanine [RHEA:13233]
  inosine + phosphate = alpha-D-ribose 1-phosphate + hypoxanthine [RHEA:27646]
  2'-deoxyinosine + phosphate = 2-deoxy-alpha-D-ribose 1-phosphate + hypoxanthine [RHEA:27750]
  2'-deoxyguanosine + phosphate = 2-deoxy-alpha-D-ribose 1-phosphate + guanine [RHEA:27738]
Member: purine-nucleoside phosphorylase (EC 2.4.2.1). Genes: pnp5a (A0A8C9XAC5), PNP (A0A8D0A762)
  inosine + phosphate = alpha-D-ribose 1-phosphate + hypoxanthine [RHEA:27646]
  guanosine + phosphate = alpha-D-ribose 1-phosphate + guanine [RHEA:13233]
  2'-deoxyguanosine + phosphate = 2-deoxy-alpha-D-ribose 1-phosphate + guanine [RHEA:27738]
  2'-deoxyinosine + phosphate = 2-deoxy-alpha-D-ribose 1-phosphate + hypoxanthine [RHEA:27750]
Member: purine-nucleoside phosphorylase (EC 2.4.2.1). Genes: pnp4b (A0A8C9YAF1), pnp6 (A0A8D0AXK4)
  inosine + phosphate = alpha-D-ribose 1-phosphate + hypoxanthine [RHEA:27646]
  guanosine + phosphate = alpha-D-ribose 1-phosphate + guanine [RHEA:13233]
  2'-deoxyinosine + phosphate = 2-deoxy-alpha-D-ribose 1-phosphate + hypoxanthine [RHEA:27750]
  2'-deoxyguanosine + phosphate = 2-deoxy-alpha-D-ribose 1-phosphate + guanine [RHEA:27738]

Pathway: purine nucleoside salvage (purine metabolism) in Sander lucioperca.
